Vesicle trafficking > endocytic trafficking > Retromer-mediated protein recycling > Retromer complex
Secale cereale, MapMan bin assignment (PLAZA 5.0)

Identifier: 22.4.2.1
Parent bin: Vesicle trafficking > endocytic trafficking > Retromer-mediated protein recycling
Child terms with annotated genes: Vesicle trafficking > endocytic trafficking > Retromer-mediated protein recycling > Retromer complex > component VPS35 (1); Vesicle trafficking > endocytic trafficking > Retromer-mediated protein recycling > Retromer complex > component VPS29 (2); Vesicle trafficking > endocytic trafficking > Retromer-mediated protein recycling > Retromer complex > component VPS26 (1)

Vesicle trafficking > endocytic trafficking > Retromer-mediated protein recycling > Retromer complex > component VPS35 (1):
- GWHGASIY029106

Vesicle trafficking > endocytic trafficking > Retromer-mediated protein recycling > Retromer complex > component VPS29 (2):
GWHGASIY031932, GWHGASIY031933

Vesicle trafficking > endocytic trafficking > Retromer-mediated protein recycling > Retromer complex > component VPS26 (1):
GWHGASIY019677
